Organism: Nitrosomonas halophila. Proteins placed by automatic annotation (unreviewed entries).

Sub-pathway: malonyl-CoA from acetyl-CoA
Step 1 of 1: biotin carboxylase (EC 6.3.4.14). Genes: SAMN05421881_105119 (A0A1H3LNV4)
  N(6)-biotinyl-L-lysyl-[protein] + hydrogencarbonate + ATP = N(6)-carboxybiotinyl-L-lysyl-[protein] + ADP + phosphate + H(+) [RHEA:13501]
Step 1 of 1: acetyl-CoA carboxytransferase (EC 2.1.3.15). Genes: accD (SAMN05421881_101026, A0A1H3F145), accA (SAMN05421881_102717, A0A1H3IK54)
  N(6)-carboxybiotinyl-L-lysyl-[protein] + acetyl-CoA = N(6)-biotinyl-L-lysyl-[protein] + malonyl-CoA [RHEA:54728]

Pathway: malonyl-CoA biosynthesis (lipid metabolism) in Nitrosomonas halophila.
